Organism: Lupinus albus
Source: MapMan bin assignment (PLAZA 5.0)

Genes assigned to this bin (37):
Lalb_Chr01g0006091, Lalb_Chr01g0006831, Lalb_Chr02g0144201, Lalb_Chr02g0153551, Lalb_Chr03g0030091, Lalb_Chr03g0030101, Lalb_Chr03g0031171, Lalb_Chr04g0247141, Lalb_Chr04g0258231, Lalb_Chr06g0164381, Lalb_Chr06g0170581, Lalb_Chr07g0179131, Lalb_Chr07g0180631, Lalb_Chr08g0231781, Lalb_Chr08g0231791, Lalb_Chr08g0231881, Lalb_Chr08g0239911, Lalb_Chr10g0092431, Lalb_Chr10g0107631, Lalb_Chr11g0067171, Lalb_Chr11g0074831, Lalb_Chr12g0198081, Lalb_Chr12g0199591, Lalb_Chr12g0205511, Lalb_Chr13g0294871,
Lalb_Chr14g0366211, Lalb_Chr14g0372601, Lalb_Chr14g0372611, Lalb_Chr17g0349271, Lalb_Chr21g0307551, Lalb_Chr21g0313981, Lalb_Chr22g0352021, Lalb_Chr23g0271741, Lalb_Chr23g0276801, Lalb_Chr23g0278441, Lalb_Chr24g0396631, Lalb_Chr24g0396661

MapMan bin: Vesicle trafficking > post-Golgi trafficking > vesicle tethering > RAB-GTPase activation > RAB-GTPase-activating protein (RAB-GAP)
Identifier: 22.3.4.2.1
Parent bin: Vesicle trafficking > post-Golgi trafficking > vesicle tethering > RAB-GTPase activation
